L-methionine biosynthesis via de novo pathway in Paraburkholderia ribeironis

Class: Amino-acid biosynthesis. Proteins placed by automatic annotation (unreviewed entries).

Sub-pathway: L-homoserine from L-aspartate
Step 1 of 3: aspartate kinase (EC 2.7.2.4). Genes: lysC (BN2475_120186, A0A1N7RSU0)
  L-aspartate + ATP = 4-phospho-L-aspartate + ADP [RHEA:23776]
Step 2 of 3: aspartate-semialdehyde dehydrogenase (EC 1.2.1.11). Genes: asd (BN2475_210035, A0A1N7RY22)
  L-aspartate 4-semialdehyde + phosphate + NADP(+) = 4-phospho-L-aspartate + NADPH + H(+) [RHEA:24284]

Sub-pathway: O-acetyl-L-homoserine from L-homoserine
Step 1 of 1: homoserine O-acetyltransferase (EC 2.3.1.31). Genes: metA (BN2475_440009, A0A1N7S827)
  L-homoserine + acetyl-CoA = O-acetyl-L-homoserine + CoA [RHEA:13701]

Sub-pathway: O-succinyl-L-homoserine from L-homoserine
Step 1 of 1: homoserine O-succinyltransferase (EC 2.3.1.46). Genes: metX (BN2475_40124, A0A1N7RJV2)
  L-homoserine + succinyl-CoA = O-succinyl-L-homoserine + CoA [RHEA:22008]

Sub-pathway: L-homocysteine from O-succinyl-L-homoserine
Step 1 of 1. Genes: metZ (BN2475_210023, A0A1N7RWU2)
  O-succinyl-L-homoserine + hydrogen sulfide = L-homocysteine + succinate [RHEA:27826]

Not placed at a step:
Other members. Genes: hom (BN2475_600091, A0A1N7SFD5)
